Aminoacyl-tRNA synthetases in Porphyrobacter LM 6

Genome GCF_001720465.1 (Alphaproteobacteria); 22 of 26 orthologous groups present.

- AlaS, Alanyl-tRNA synthetase (COG0013; EC 6.1.1.7): BG023_RS10965 (WP_069310487.1, 890 aa)
- ArgS, Arginyl-tRNA synthetase (COG0018; EC 6.1.1.19): BG023_RS06115 (WP_069309670.1, 582 aa)
- AspS, Aspartyl-tRNA synthetase (COG0173; EC 6.1.1.12): BG023_RS07985 (WP_069309987.1, 598 aa)
- CysS, Cysteinyl-tRNA synthetase (COG0215; EC 6.1.1.16): BG023_RS11820 (WP_069310631.1, 498 aa), BG023_RS12690 (WP_069311315.1, 455 aa)
- GatA, Asp-tRNAAsn/Glu-tRNAGln amidotransferase A subunit or related amidase (COG0154; EC 6.3.5.7): BG023_RS11200 (WP_069310525.1, 452 aa), BG023_RS12370 (WP_069310723.1, 588 aa), BG023_RS13425 (WP_069310888.1, 493 aa), BG023_RS13630 (WP_069310924.1, 499 aa)
- GatB, Asp-tRNAAsn/Glu-tRNAGln amidotransferase B subunit (COG0064): BG023_RS13415 (WP_069310886.1, 498 aa)
- GatC, Asp-tRNAAsn/Glu-tRNAGln amidotransferase C subunit (COG0721): BG023_RS13430 (WP_069310889.1, 100 aa)
- GlyS, Glycyl-tRNA synthetase beta subunit (COG0751; EC 6.1.1.14): BG023_RS09335 (WP_069310199.1, 721 aa)
- GlyQ, Glycyl-tRNA synthetase alpha subunit (COG0752; EC 6.1.1.14): BG023_RS09330 (WP_069310198.1, 309 aa)
- HisS, Histidyl-tRNA synthetase (COG0124; EC 6.1.1.21): BG023_RS00695 (WP_083234456.1, 419 aa)
- IleS, Isoleucyl-tRNA synthetase (COG0060; EC 6.1.1.5): BG023_RS02585 (WP_069309075.1, 1001 aa)
- LeuS, Leucyl-tRNA synthetase (COG0495; EC 6.1.1.4): BG023_RS02765 (WP_069309108.1, 840 aa)
- LysS, Lysyl-tRNA synthetase (class I) (COG1384; EC 6.1.1.6): BG023_RS07365 (WP_190315733.1, 537 aa)
- MetG, Methionyl-tRNA synthetase (COG0143; EC 6.1.1.10): BG023_RS09640 (WP_069310255.1, 521 aa)
- PheS, Phenylalanyl-tRNA synthetase alpha subunit (COG0016; EC 6.1.1.20): BG023_RS00960 (WP_069308787.1, 366 aa)
- PheT, Phenylalanyl-tRNA synthetase beta subunit (COG0072; EC 6.1.1.20): BG023_RS00955 (WP_069308786.1, 796 aa)
- ProS, Prolyl-tRNA synthetase (COG0442; EC 6.1.1.15): BG023_RS09570 (WP_069310244.1, 514 aa)
- SerS, Seryl-tRNA synthetase (COG0172; EC 6.1.1.11): BG023_RS13795 (WP_069310948.1, 481 aa)
- TrpS, Tryptophanyl-tRNA synthetase (COG0180; EC 6.1.1.2): BG023_RS14245 (WP_069311016.1, 339 aa)
- TyrS, Tyrosyl-tRNA synthetase (COG0162; EC 6.1.1.1): BG023_RS09395 (WP_069310210.1, 409 aa)
- ThrS, Threonyl-tRNA synthetase (COG0441; EC 6.1.1.3): BG023_RS01880 (WP_069308947.1, 666 aa)
- ValS, Valyl-tRNA synthetase (COG0525; EC 6.1.1.9): BG023_RS13495 (WP_233993015.1, 911 aa)
Not found in this genome: AsnS (COG0017), GRS1 (COG0423), LysU (COG1190), SepRS (COG2024)
